A KEGG organism pathway
Organism: Candidatus Amoebophilus asiaticus (Prokaryotes > Bacteria > Bacteroidota > Amoebophilus)
Projected from a reference pathway through KEGG orthologs, so not all of it need apply to this organism.

## Genes
  Aasi_0650: hypothetical protein [K02337; EC 2.7.7.7]
  Aasi_0331: hypothetical protein [K02343; EC 2.7.7.7]
  Aasi_0634: hypothetical protein [K02341; EC 2.7.7.7]
  Aasi_1447: hypothetical protein [K02340; EC 2.7.7.7]
  Aasi_0152: DNA polymerase III, beta subunit [K02338; EC 2.7.7.7]
  Aasi_0948: hypothetical protein [K02314; EC 5.6.2.3]
  Aasi_0912: hypothetical protein [K02316; EC 2.7.7.101]
  Aasi_0156: single-strand binding protein [K03111]
  Aasi_1098: hypothetical protein [K03469; EC 3.1.26.4]
  Aasi_1185: hypothetical protein [K03470; EC 3.1.26.4]
  Aasi_1724: hypothetical protein [K03470; EC 3.1.26.4]
  Aasi_0323: hypothetical protein [K02335; EC 2.7.7.7]
  Aasi_1926: hypothetical protein [K01972; EC 6.5.1.2]

This pathway is DNA replication - Candidatus Amoebophilus asiaticus.
KEGG pathway aas03030
Class: Genetic Information Processing > Replication and repair

A complex network of interacting proteins and enzymes is required for DNA replication. Generally, DNA replication follows a multistep enzymatic pathway. At the DNA replication fork, a DNA helicase (DnaB or MCM complex) precedes the DNA synthetic machinery and unwinds the duplex parental DNA in cooperation with the SSB or RPA. On the leading strand, replication occurs continuously in a 5 to 3 direction, whereas on the lagging strand, DNA replication occurs discontinuously by synthesis and joining of short Okazaki fragments. In prokaryotes, the leading strand replication apparatus consists of a DNA polymerase (pol III core), a sliding clamp (beta), and a clamp loader (gamma delta complex). The DNA primase (DnaG) is needed to form RNA primers. Normally, during replication of the lagging-strand DNA template, an RNA primer is removed either by an RNase H or by the 5 to 3 exonuclease activity of DNA pol I, and the DNA ligase joins the Okazaki fragments. In eukaryotes, three DNA polymerases (alpha, delta, and epsilon) have been identified. DNA primase forms a permanent complex with DNA polymerase alpha. PCNA and RFC function as a clamp and a clamp loader. FEN 1 and RNase H1 remove the RNA from the Okazaki fragments and DNA ligase I joins the DNA.
